Lipopolysaccharide Biosynthesis III (SMP0477288)

Organism: Bacteroides eggerthii 1_2_48FAA
Category: Metabolite Pathway / Metabolic
Propagated by homology from SMP0002071

Summary
E. coli lipid A is synthesized on the cytoplasmic surface of the inner membrane. The pathway can start from the fructose 6-phosphate that is either produced in the glycolysis and pyruvate dehydrogenase or be obtained from the interaction with D-fructose interacting with a mannose PTS permease. Fructose 6-phosphate interacts with L-glutamine through a D-fructose-6-phosphate aminotransferase resulting into a L-glutamic acid and a glucosamine 6-phosphate. The latter compound is isomerized through a phosphoglucosamine mutase resulting a glucosamine 1-phosphate. This compound is acetylated, interacting with acetyl-CoA through a bifunctional protein glmU resulting in a Coenzyme A, hydrogen ion and N-acetyl-glucosamine 1-phosphate. This compound interact with UTP and hydrogen ion through the bifunctional protein glmU resulting in a pyrophosphate and a UDP-N-acetylglucosamine. This compound interacts with (3R)-3-hydroxymyristoyl-[acp] through an UDP-N-acetylglucosamine acyltransferase resulting in a holo-[acp] and a UDP-3-O[(3R)-3-hydroxymyristoyl]-N-acetyl-alpha-D-glucosamine. This compound interacts with water through UDP-3-O-acyl-N-acetylglucosamine deacetylase resulting in an acetic acid and UDP-3-O-(3-hydroxymyristoyl)-α-D-glucosamine. The latter compound interacts with (3R)-3-hydroxymyristoyl-[acp] through UDP-3-O-(R-3-hydroxymyristoyl)-glucosamine N-acyltransferase releasing a hydrogen ion, a holo-acp and UDP-2-N,3-O-bis[(3R)-3-hydroxytetradecanoyl]-α-D-glucosamine. The latter compound is hydrolase by interacting with water and a UDP-2,3-diacylglucosamine hydrolase resulting in UMP, hydrogen ion and 2,3-bis[(3R)-3-hydroxymyristoyl]-α-D-glucosaminyl 1-phosphate. This last compound then interacts with a UDP-2-N,3-O-bis[(3R)-3-hydroxytetradecanoyl]-α-D-glucosamine through a lipid A disaccharide synthase resulting in a release of UDP, hydrogen ion and a lipid A disaccharide. The lipid A disaccharide is phosphorylated by an ATP mediated tetraacyldisaccharide 4'-kinase resulting in the release of hydrogen ion and lipid IVA. A D-ribulose 5-phosphate is isomerized with D-arabinose 5-phosphate isomerase 2 to result in a D-arabinose 5-phosphate. This compounds interacts with water and phosphoenolpyruvic acid through a 3-deoxy-D-manno-octulosonate 8-phosphate synthase resulting in the release of phosphate and 3-deoxy-D-manno-octulosonate 8-phosphate. This compound interacts with water through a 3-deoxy-D-manno-octulosonate 8-phosphate phosphatase thus releasing a phosphate and a 3-deoxy-D-manno-octulosonate. The latter compound interacts with CTP through a 3-deoxy-D-manno-octulosonate cytidylyltransferase resulting in a pyrophosphate and CMP-3-deoxy-α-D-manno-octulosonate. CMP-3-deoxy-α-D-manno-octulosonate and lipid IVA interact with each other through a KDO transferase resulting in CMP, hydrogen ion and alpha-Kdo-(2-->6)-lipid IVA. The latter compound reacts with CMP-3-deoxy-α-D-manno-octulosonate through a KDO transferase resulting in a CMP, hydrogen ion, and a a-Kdo-(2->4)-a-Kdo-(2->6)-lipid IVA. The latter compound can either react with a palmitoleoyl-acp through a palmitoleoyl acyltransferase resulting in the release of a holo-acyl carriere protein and a Kdo2-palmitoleoyl-lipid IVa which in turn reacts with a myristoyl-acp through a myristoyl-acp dependent acyltransferase resulting in a release of a holo-acp and a Kdo2-lipid A, cold adapted, or it can interact with a dodecanoyl-[acp] lauroyl acyltransferase resulting in a holo-[acp] and a (KDO)2-(lauroyl)-lipid IVA. The latter compound reacts with a myristoyl-[acp] through a myristoyl-acyl carrier protein (ACP)-dependent acyltransferase resulting in a holo-[acp], (KDO)2-lipid A. The latter compound reacts with ADP-L-glycero-beta-D-manno-heptose through ADP-heptose:LPS heptosyltransferase I resulting hydrogen ion, ADP, heptosyl-KDO2-lipid A. The latter compound interacts with ADP-L-glycero-beta-D-manno-heptose through ADP-heptose:LPS heptosyltransferase II resulting in ADP, hydrogen ion and (heptosyl)2-Kdo2-lipid A. The latter compound UDP-glucose interacts with (heptosyl)2-Kdo2-lipid A resulting in UDP, hydrogen ion and glucosyl-(heptosyl)2-Kdo2-lipid A. Glucosyl-(heptosyl)2-Kdo2-lipid A (Escherichia coli) is phosphorylated through an ATP-mediated lipopolysaccharide core heptose (I) kinase resulting in ADP, hydrogen ion and glucosyl-(heptosyl)2-Kdo2-lipid A-phosphate. The latter compound interacts with ADP-L-glycero-beta-D-manno-heptose through a lipopolysaccharide core heptosyl transferase III resulting in ADP, hydrogen ion, and glucosyl-(heptosyl)3-Kdo2-lipid A-phosphate. The latter compound is phosphorylated through an ATP-driven lipopolysaccharide core heptose (II) kinase resulting in ADP, hydrogen ion and glucosyl-(heptosyl)3-Kdo2-lipid A-bisphosphate. The latter compound interacts with UDP-alpha-D-galactose through a UDP-D-galactose:(glucosyl)lipopolysaccharide-1,6-D-galactosyltransferase resulting in a UDP, a hydrogen ion and a galactosyl-glucosyl-(heptosyl)3-Kdo2-lipid A-bisphosphate. The latter compound interacts with UDP-glucose through a (glucosyl)LPS α-1,3-glucosyltransferase resulting in a hydrogen ion, a UDP and galactosyl-(glucosyl)2-(heptosyl)3-Kdo2-lipid A-bisphosphate. This compound then interacts with UDP-glucose through a UDP-glucose:(glucosyl)LPS α-1,2-glucosyltransferase resulting in UDP, a hydrogen ion and galactosyl-(glucosyl)3-(heptosyl)3-Kdo2-lipid A-bisphosphate. This compound then interacts with ADP-L-glycero-beta-D-manno-heptose through a lipopolysaccharide core biosynthesis; heptosyl transferase IV; probably hexose transferase resulting in a Lipid A-core. A lipid A-core is then exported into the periplasmic space by a lipopolysaccharide ABC transporter. The lipid A-core is then flipped to the outer surface of the inner membrane by the ATP-binding cassette (ABC) transporter, MsbA. An additional integral membrane protein, YhjD, has recently been implicated in LPS export across the IM. The smallest LPS derivative that supports viability in E. coli is lipid IVA. However, it requires mutations in either MsbA or YhjD, to suppress the normally lethal consequence of an incomplete lipid A . Recent studies with deletion mutants implicate the periplasmic protein LptA, the cytosolic protein LptB, and the IM proteins LptC, LptF, and LptG in the subsequent transport of nascent LPS to the outer membrane (OM), where the LptD/LptE complex flips LPS to the outer surface.

Reactions among these elements
1. 3-deoxy-D-manno-octulosonate 8-phosphate 	 + Water => Phosphate + 3-deoxy-D-manno-octulosonate; catalyst: 3-deoxy-D-manno-octulosonate 8-phosphate phosphatase

Proteins
Lipid-A-disaccharide synthase; Tetraacyldisaccharide 4'-kinase; 3-deoxy-8-phosphooctulonate synthase; 3-deoxy-D-manno-octulosonate 8-phosphate phosphatase; 3-deoxy-D-manno-octulosonic acid transferase; Phenylalanine--tRNA ligase beta subunit; Cytochrome c; Phosphoglucomutase; UDP-3-O-acylglucosamine N-acyltransferase; Glutamine--fructose-6-phosphate aminotransferase [isomerizing]; O-acyltransferase; 3-deoxy-manno-octulosonate cytidylyltransferase; ABC transporter; Pyruvate dehydrogenase

Genes in the diagram
HMPREF1016_00882, HMPREF1016_02617, HMPREF1016_00526, HMPREF1016_02929, HMPREF1016_01832, HMPREF1016_01916

Compounds and other labels in the diagram
(3R)-3-hydroxymyristoyl-[acp] ; (heptosyl)2-Kdo2-lipid A; (KDO)2-(lauroyl)-lipid IVA; (KDO)2-lipid A; 2,3-bis[(3R)-3-hydroxymyristoyl]-α-D-glucosaminyl 1-phosphate; 3-deoxy-D-manno-octulosonate; 3-deoxy-D-manno-octulosonate 8-phosphate 	; a-Kdo-(2->4)-a-Kdo-(2->6)-lipid IVA; ABC Transporter; Acetic acid; Acetyl-CoA; ADP-L-glycero-β-D-manno-heptose; a holo-[acyl-carrier protein]; a palmitoleoyl-[acp] ; CMP-3-deoxy-α-D-manno-octulosonate 	; Cytidine monophosphate; Cytidine triphosphate; D-Arabinose 5-phosphate; D-Fructose; D-Ribulose 5-phosphate; dodecanoyl-[acp] ; Fructose 6-phosphate; galactosyl-(glucosyl)2-(heptosyl)3-Kdo2-lipid A-bisphosphate 	; galactosyl-(glucosyl)3-(heptosyl)3-Kdo2-lipid A-bisphosphate 	; galactosyl-glucosyl-(heptosyl)3-Kdo2-lipid A-bisphosphate 	; Glucosamine-1P; Glucosamine 6-phosphate; glucosyl-(heptosyl)2-Kdo2-lipid A; glucosyl-(heptosyl)2-Kdo2-lipid A-phosphate; glucosyl-(heptosyl)3-Kdo2-lipid A-bisphosphate 	; glucosyl-(heptosyl)3-Kdo2-lipid A-phosphate; heptosyl-Kdo2-lipid A; KDO2-(palmitoleoyl)-lipid IVA; KDO2-lipid A, cold adapted; L-Glutamic acid; L-Glutamine; Lipid A;  lipid A-core; lipid A disaccharide 	; lipid IVA; meso-diaminopimelate;  myristoyl-[acp]; N-Acetyl-glucosamine 1-phosphate; NAD; Phosphoenolpyruvic acid; Protein; UDP-2-N,3-O-bis[(3R)-3-hydroxytetradecanoyl]-α-D-glucosamine; UDP-3-O-(3-hydroxymyristoyl)-α-D-glucosamine; UDP-3-O-[(3R)-3-hydroxymyristoyl]-N-acetyl-α-D-glucosamine; UDP-α-D-galactose; Uridine 5'-monophosphate; Uridine diphosphate-N-acetylglucosamine; Uridine diphosphate glucose; Uridine triphosphate; α-Kdo-(2→6)-lipid IVA